Gut microbiome atlas model msp_0576: Aminoacyl-tRNA biosynthesis
Organism: unclassified Roseburia (metagenomic species pangenome msp_0576)
16 reactions.
The model file names no subsystems; reactions are grouped by the subsystem or pathway that their identifiers have in BiGG, VMH, KEGG or MetaCyc, so a group may be only a fragment of its pathway.

- ATP + H+ + L-Tyrosine + tRNA(Tyr) → PPi + AMP + L-Tyrosyl-tRNA(Tyr) in the cytosol. L-Tyrosine:tRNA(Tyr) ligase (AMP-forming) (EC 6.1.1.1), no gene assigned.
- ATP + L-Alanine + H+ + tRNA(Ala) → PPi + AMP + L-Alanyl-tRNA in the cytosol. L-Alanine:tRNA(Ala) ligase (AMP-forming) (EC 6.1.1.7), no gene assigned.
- ATP + L-Arginine + H+ + tRNA(Arg) → PPi + AMP + L-Arginyl-tRNA in the cytosol. L-Arginine:tRNA(Arg) ligase (AMP-forming) (EC 6.1.1.19), no gene assigned.
- ATP + H+ + L-Asparagine + tRNA(Asn) → PPi + AMP + Asn-tRNA(Asn) in the cytosol. L-Asparagine:tRNA(Asn) ligase (AMP-forming) (EC 6.1.1.22), no gene assigned.
- ATP + H+ + L-Cysteine + tRNA(Cys) → PPi + AMP + L-Cysteinyl-tRNA(Cys) in the cytosol. L-Cysteine:tRNA(Cys) ligase (AMP-forming) (EC 6.1.1.16), no gene assigned.
- ATP + L-Glutamine + H+ + tRNA(Gln) → PPi + AMP + Gln-tRNA(Gln) in the cytosol. L-Glutamine:tRNA(Gln) ligase (AMP-forming) (EC 6.1.1.18), no gene assigned.
- ATP + H+ + L-Histidine + tRNA(His) → PPi + AMP + L-Histidyl-tRNA(His) in the cytosol. L-Histidine:tRNA(His) ligase (AMP-forming) (EC 6.1.1.21), no gene assigned.
- ATP + H+ + L-Isoleucine + tRNA(Ile) → PPi + AMP + L-Isoleucyl-tRNA(Ile) in the cytosol. L-Isoleucine:tRNA(Ile) ligase (AMP-forming) (EC 6.1.1.5), no gene assigned.
- ATP + H+ + L-Leucine + tRNA(Leu) → PPi + AMP + L-Leucyl-tRNA in the cytosol. L-Leucine:tRNA(Leu) ligase (AMP-forming) (EC 6.1.1.4), no gene assigned.
- ATP + L-Methionine + H+ + tRNA(Met) → PPi + AMP + L-Methionyl-tRNA in the cytosol. L-Methionine:tRNAMet ligase (AMP-forming) (EC 6.1.1.10), no gene assigned.
- ATP + L-Phenylalanine + H+ + tRNA(Phe) → PPi + AMP + L-Phenylalanyl-tRNA(Phe) in the cytosol. L-Phenylalanine:tRNA(Ala) ligase (AMP-forming) (EC 6.1.1.20), no gene assigned.
- ATP + H+ + L-Proline + tRNA(Pro) → PPi + AMP + L-Prolyl-tRNA(Pro) in the cytosol. L-Proline:tRNA(Pro) ligase (AMP-forming) (EC 6.1.1.15), no gene assigned.
- ATP + L-Serine + tRNA(Ser) → PPi + AMP + L-Seryl-tRNA(Ser) in the cytosol. L-Serine:tRNA(Ser) ligase (AMP-forming) (EC 6.1.1.11), no gene assigned.
- ATP + L-Tryptophan + H+ + tRNA(Trp) → PPi + AMP + L-Tryptophanyl-tRNA(Trp) in the cytosol. L-Tryptophan -tRNA(Trp) ligase (AMP-forming) (EC 6.1.1.2), no gene assigned.
- ATP + H+ + L-Valine + tRNA(Val) → PPi + AMP + L-Valyl-tRNA(Val) in the cytosol. L-Valine:tRNAVal ligase (AMP-forming) (EC 6.1.1.9), no gene assigned.
- ATP + L-Aspartate + H+ + tRNA(Asp) → PPi + AMP + L-Aspartyl-tRNA(Asp) in the cytosol. L-Aspartate:tRNA(Asp) ligase (AMP-forming) (EC 6.1.1.12, 6.1.1.23), no gene assigned.